A KEGG organism pathway
Organism: Companilactobacillus ginsenosidimutans (Prokaryotes > Bacteria > Bacilli > Companilactobacillus)
Projected from a reference pathway through KEGG orthologs, so not all of it need apply to this organism.

## Reactions
- Succinate semialdehyde => Succinate. Succinate semialdehyde + NAD+ + H2O <=> Succinate + NADH + H+ (R00713, EC 1.2.1.16). Catalysed by succinate-semialdehyde dehydrogenase / glutarate-semialdehyde dehydrogenase: ABM34_09055.
- Succinate semialdehyde => Succinate. Succinate semialdehyde + NADP+ + H2O <=> Succinate + NADPH + H+ (R00714, EC 1.2.1.16, 1.2.1.79). Catalysed by succinate-semialdehyde dehydrogenase / glutarate-semialdehyde dehydrogenase: ABM34_09055.
- L-Glutamate <=> Ammonia + 2-Oxoglutarate. L-Glutamate + NADP+ + H2O <=> 2-Oxoglutarate + Ammonia + NADPH + H+ (R00248, EC 1.4.1.4). Catalysed by glutamate dehydrogenase (NADP+): ABM34_12625.
- L-Glutamate => L-Glutamine. ATP + L-Glutamate + Ammonia <=> ADP + Orthophosphate + L-Glutamine (R00253, EC 6.3.1.2). Catalysed by glutamine synthetase: ABM34_03925.
- L-Glutamine => Ammonia + L-Glutamate. L-Glutamine + H2O <=> L-Glutamate + Ammonia (R00256, EC 3.5.1.2, 6.3.5.5). Catalysed by carbamoyl-phosphate synthase large subunit: ABM34_02720, ABM34_06840; carbamoyl-phosphate synthase small subunit: ABM34_02725, ABM34_06845; phosphoribosylformylglycinamidine synthase subunit PurQ / glutaminase: ABM34_03315.
- L-Glutamine => Carbamoyl phosphate. 2 ATP + L-Glutamine + HCO3- + H2O <=> 2 ADP + Orthophosphate + L-Glutamate + Carbamoyl phosphate (R00575, EC 6.3.5.5). Catalysed by carbamoyl-phosphate synthase large subunit: ABM34_02720, ABM34_06840; carbamoyl-phosphate synthase small subunit: ABM34_02725, ABM34_06845.
- L-Glutamine => D-Glucosamine 6-phosphate. L-Glutamine + D-Fructose 6-phosphate <=> L-Glutamate + D-Glucosamine 6-phosphate (R00768, EC 2.6.1.16). Catalysed by glutamine---fructose-6-phosphate transaminase (isomerizing): ABM34_12440.
- L-Glutamine => 5-Phosphoribosylamine. 5-Phosphoribosylamine + Diphosphate + L-Glutamate <=> L-Glutamine + 5-Phospho-alpha-D-ribose 1-diphosphate + H2O (R01072, EC 2.4.2.14). Catalysed by amidophosphoribosyltransferase: ABM34_03305.
- Pyruvate => L-Alanine. L-Alanine + NAD+ + H2O <=> Pyruvate + Ammonia + NADH + H+ (R00396, EC 1.4.1.1). Catalysed by alanine dehydrogenase: ABM34_10665.
- L-Aspartate => L-Asparagine. ATP + L-Aspartate + Ammonia <=> AMP + Diphosphate + L-Asparagine (R00483, EC 6.3.1.1). Catalysed by aspartate--ammonia ligase: ABM34_07670.
- L-Aspartate => Fumarate. L-Aspartate <=> Fumarate + Ammonia (R00490, EC 4.3.1.1). Catalysed by aspartate ammonia-lyase: aspA (ABM34_05165).
- L-Aspartate <=> D-Aspartate (R00491, EC 5.1.1.13). Catalysed by aspartate racemase: ABM34_09680.
- L-Aspartate <=> L-Asparagine. ATP + L-Aspartate + L-Glutamine + H2O <=> AMP + Diphosphate + L-Asparagine + L-Glutamate (R00578, EC 6.3.5.4). Catalysed by asparagine synthase (glutamine-hydrolysing): ABM34_07020.
- L-Aspartate => N6-(1,2-Dicarboxyethyl)-AMP. GTP + IMP + L-Aspartate <=> GDP + Orthophosphate + N6-(1,2-Dicarboxyethyl)-AMP (R01135, EC 6.3.4.4). Catalysed by adenylosuccinate synthase: ABM34_08930.
- N6-(1,2-Dicarboxyethyl)-AMP => Fumarate. N6-(1,2-Dicarboxyethyl)-AMP <=> Fumarate + AMP (R01083, EC 4.3.2.2). Catalysed by adenylosuccinate lyase: ABM34_11440.
- L-Aspartate => N-Carbamoyl-L-aspartate. Carbamoyl phosphate + L-Aspartate <=> Orthophosphate + N-Carbamoyl-L-aspartate (R01397, EC 2.1.3.2). Catalysed by aspartate carbamoyltransferase catalytic subunit: ABM34_02120.
- L-Aspartate => N-(L-Arginino)succinate. ATP + L-Citrulline + L-Aspartate <=> AMP + Diphosphate + N-(L-Arginino)succinate (R01954, EC 6.3.4.5). Catalysed by argininosuccinate synthase: ABM34_03985.
- N-(L-Arginino)succinate => Fumarate. N-(L-Arginino)succinate <=> Fumarate + L-Arginine (R01086, EC 4.3.2.1). Catalysed by argininosuccinate lyase: ABM34_03980.

This pathway is Alanine, aspartate and glutamate metabolism - Companilactobacillus ginsenosidimutans.
KEGG pathway lgn00250
Class: Metabolism > Amino acid metabolism
